Glycerolipid metabolism in Feifania hominis
Subsystem of 2763660.3 (emmamglass/ProbioticsAndWomensHealth), a genome-scale metabolic model of Feifania hominis. It holds 10 reactions and 19 genes.
The model file names no subsystems; reactions are grouped by the subsystem or pathway that their identifiers have in BiGG, VMH, KEGG or MetaCyc, so a group may be only a fragment of its pathway.
Identifiers like salj:SMD11_0769 are KEGG genes, often of other species, which seem to stand in for this genome's matching genes.

1. Acyl-Coa:1,2-Diacyl-Sn-Glycerol O-Acyltransferase (rxn06145_c), EC 2.3.1.20
   Triglyceride + CoA ⇌ Acyl-CoA + 1,2-Diacyl-sn-glycerol  (cytosol)
   Genes: salj:SMD11_0769 or blin:BLSMQ_1071 or scb:SCAB_78951

2. ATP:1,2-diacylglycerol 3-phosphotransferase (rxn06139_c), EC 2.7.1.107
   1,2-Diacyl-sn-glycerol + ATP ⇌ 1,2-diacyl-sn-glycerol 3-phosphate + ADP + H+  (cytosol)
   Genes: cia:BEN51_04475 or apr:Apre_0330 or hsd:SD1D_0562

3. Phosphatidylglycerol:Membrane-Derived-Oligosaccharide-D-Glucose Glycerophosphotransferase (rxn06850_c), EC 2.7.8.20
   Diglucosyl-diacylglycerol + Phosphatidylglycerol ⇌ Glycerophosphoglycoglycerolipid + 1,2-Diacyl-sn-glycerol  (cytosol)
   Genes: nmk:CHR53_08505 or play:DNR44_016455 or hpk:Hprae_0405

4. UDPglucose:1,2-diacylglycerol 3-D-glucosyltransferase (rxn06219_c), EC 2.4.1.157, 2.4.1.336
   UDP-glucose + 1,2-Diacyl-sn-glycerol ⇌ Glcbeta1->3acyl2Gro + UDP  (cytosol)
   Genes: ere:EUBREC_2007 or pcat:Pcatena_07100 or eha:Ethha_2192 or ibu:IB211_00878c

5. Diglucosyl diacylglycerol synthase (rxn06671_c), EC 2.4.1.-, 2.4.1.315
   Glcbeta1->3acyl2Gro + UDP-glucose ⇌ Diglucosyl-diacylglycerol + UDP  (cytosol)
   Genes: ere:EUBREC_2007 or eha:Ethha_2192 or ibu:IB211_00878c

6. Diacylglycerol Acylhydrolase (rxn15536_c), EC 3.1.1.3, 3.1.1.79
   H2O + 1,2-Diacyl-sn-glycerol ⇌ Carboxylic acid + H+ + Glyceride  (cytosol)
   Genes: lbo:LBWT_39870

7. Monoacylglycerol Acylhydrolase (rxn15667_c), EC 3.1.1.23, 3.1.1.79
   Glyceride + H2O ⇌ Carboxylic acid + H+ + Glycerol  (cytosol)
   Genes: asx:CDL62_10260

8. ATP:glycerol 3-phosphotransferase (rxn00615_c), EC 2.7.1.30
   ATP + Glycerol ⇌ ADP + H+ + Glycerol-3-phosphate  (cytosol)
   Genes: tmr:Tmar_1638 or tpi:TREPR_3330 or pnp:IJ22_00460

9. Triacylglycerol acylhydrolase (rxn15315_c), EC 3.1.1.3
   H2O + Triglyceride ⇌ 1,2-Diacyl-sn-glycerol + H+ + Fatty acid  (cytosol)
   Genes: lbo:LBWT_39870

10. D-Glyceraldehyde:Nad+ Oxidoreductase (rxn32139_c), EC 1.2.1.3
   H2O + NAD + D-Glyceraldehyde → NADH + 2 H+ + Glycerate  (cytosol)
   Genes: paef:R50345_29465

Genes: cia:BEN51_04475, apr:Apre_0330, hsd:SD1D_0562, tmr:Tmar_1638, tpi:TREPR_3330, pnp:IJ22_00460, nmk:CHR53_08505, play:DNR44_016455, hpk:Hprae_0405, asx:CDL62_10260, salj:SMD11_0769, blin:BLSMQ_1071, scb:SCAB_78951, ere:EUBREC_2007, eha:Ethha_2192, ibu:IB211_00878c, pcat:Pcatena_07100, lbo:LBWT_39870, paef:R50345_29465